Organism: Corynebacterium variabile. Proteins placed by automatic annotation (unreviewed entries).

Sub-pathway: D-ribose 5-phosphate from beta-D-ribopyranose
Step 2 of 2: ribokinase (EC 2.7.1.15). Genes: rbsK (CVAR292_01143, A0A0X2NM40)
  D-ribose + ATP = D-ribose 5-phosphate + ADP + H(+) [RHEA:13697]

Pathway: D-ribose degradation (carbohydrate metabolism) in Corynebacterium variabile.
